Gemmobacter-aquarius (paromita98/RECONSTRUCTION-OF-GENOME-SCALE-METABOLIC-MODEL): 2,4,6-trichlorophenol degradation
Organism: Paragemmobacter aquarius
3 reactions and 1 gene.

1. 3-oxoadipate:NAD+ oxidoreductase (rxn02141_c0), EC 1.3.1.32
   H+ + NADH + Maleylacetate → NAD + 3-Oxoadipate  (cytosol)
   Genes: NZ_CP028918_1_301839_302882
   KEGG R02988; MetaNetX MNXR107871

2. 3-oxoadipate:NADP+ oxidoreductase (rxn02142_c0), EC 1.3.1.32
   H+ + NADPH + Maleylacetate → NADP + 3-Oxoadipate  (cytosol)
   Genes: NZ_CP028918_1_301839_302882
   KEGG R02989; MetaNetX MNXR107872

3. maleylacetate reductase (rxn16086_c0), EC 1.3.1.32
   H+ + NADH + 5-Methylmaleylacetate → NAD + 2-Methyl-3-oxoadipate  (cytosol)
   Genes: NZ_CP028918_1_301839_302882